# Xylene degradation - Paracoccus aminovorans
KEGG pathway pamn00622
Organism: Paracoccus aminovorans (Prokaryotes > Bacteria > Alphaproteobacteria > Paracoccus)
Genes are placed on KEGG's reference pathway by orthology. The organism may not use every step.
Class: Metabolism > Xenobiotics biodegradation and metabolism

[Reactions]
- 4-Methylcatechol => 2-Hydroxy-5-methyl-cis,cis-muconic semialdehyde. 4-Methylcatechol + Oxygen <=> 2-Hydroxy-5-methyl-cis,cis-muconic semialdehyde (R05295, EC 1.13.11.2). Catalysed by catechol 2,3-dioxygenase: JCM7685_2842.
- 2,3-Dihydroxytoluene => 2-Hydroxy-6-keto-2,4-heptadienoate. 2,3-Dihydroxytoluene + Oxygen <=> 2-Hydroxy-6-keto-2,4-heptadienoate (R04089, EC 1.13.11.2). Catalysed by catechol 2,3-dioxygenase: JCM7685_2842.
